Pathway: Naphthalene degradation - Micromonospora sagamiensis
KEGG pathway msag00626
Organism: Micromonospora sagamiensis (Prokaryotes > Bacteria > Actinomycetota > Micromonospora)
Projected from a reference pathway through KEGG orthologs, so not all of it need apply to this organism.
Class: Metabolism > Xenobiotics biodegradation and metabolism

[Reactions]
- 1-Hydroxymethylnaphthalene => 1-Naphthaldehyde. 1-Hydroxymethylnaphthalene + NAD+ <=> 1-Naphthaldehyde + NADH + H+ (R06917, EC 1.1.1.1). Catalysed by S-(hydroxymethyl)glutathione dehydrogenase / alcohol dehydrogenase: GCM10017556_51340; alcohol dehydrogenase, propanol-preferring: GCM10017556_31700, GCM10017556_43270, GCM10017556_47410.
- (2-Naphthyl)methanol => 2-Naphthaldehyde. (2-Naphthyl)methanol + NAD+ <=> 2-Naphthaldehyde + NADH + H+ (R06927, EC 1.1.1.1). Catalysed by S-(hydroxymethyl)glutathione dehydrogenase / alcohol dehydrogenase: GCM10017556_51340; alcohol dehydrogenase, propanol-preferring: GCM10017556_31700, GCM10017556_43270, GCM10017556_47410.
